(R,R)-butane-2,3-diol biosynthesis in Elizabethkingia occulta

Class: Polyol metabolism. Proteins placed by automatic annotation (unreviewed entries).

Sub-pathway: (R,R)-butane-2,3-diol from pyruvate
Step 2 of 3: acetolactate decarboxylase (EC 4.1.1.5). Genes: BAZ10_05725 (A0A1T3MFY7)
  (2S)-2-acetolactate + H(+) = (R)-acetoin + CO2 [RHEA:21580]
